Acetyl-CoA biosynthesis in Desulfovibrio ferrophilus

Class: Metabolic intermediate biosynthesis. Proteins placed by automatic annotation (unreviewed entries).

Sub-pathway: acetyl-CoA from acetate
Step 1 of 2: acetate kinase (EC 2.7.2.1). Genes: ackA (DFE_3294, A0A2Z6B3N6)
  acetate + ATP = acetyl phosphate + ADP [RHEA:11352]
Step 2 of 2: phosphate acetyltransferase (EC 2.3.1.8). Genes: DFE_3293 (A0A2Z6B3C5)
  acetyl-CoA + phosphate = acetyl phosphate + CoA [RHEA:19521]
